Pathway: Carotenoid biosynthesis - Streptomyces chromofuscus
KEGG pathway schf00906
Organism: Streptomyces chromofuscus (Prokaryotes > Bacteria > Actinomycetota > Streptomyces)
Genes are placed on KEGG's reference pathway by orthology. The organism may not use every step.
Only part of this genome's gene assignments is listed here.
Class: Metabolism > Metabolism of terpenoids and polyketides

Lycopene biosynthesis, geranylgeranyl-PP => lycopene (module M00097, complete in this genome):
1) Geranylgeranyl diphosphate => Prephytoene diphosphate. 2 Geranylgeranyl diphosphate <=> Diphosphate + Prephytoene diphosphate (R02065, EC 2.5.1.32). Catalysed by 15-cis-phytoene synthase: IPT68_11660, hpnD (IPT68_31705).
2) Prephytoene diphosphate => 15-cis-Phytoene. Prephytoene diphosphate <=> Diphosphate + 15-cis-Phytoene (R04218, EC 2.5.1.32). Catalysed by 15-cis-phytoene synthase: IPT68_11660, hpnD.
3) 15-cis-Phytoene => 15,9'-dicis-Phytofluene. Reaction R09653.
4) 15,9'-dicis-Phytofluene => 9,15,9'-tricis-zeta-Carotene. Reaction R09654.
5) 9,15,9'-tricis-zeta-Carotene => 9,9'-dicis-zeta-Carotene. Reaction R09655.
6) 9,9'-dicis-zeta-Carotene => 7,9,9'-tricis-Neurosporene. Reaction R09656.
7) 7,9,9'-tricis-Neurosporene => 7,9,7',9'-tetracis-Lycopene. Reaction R09658.
8) 7,9,7',9'-tetracis-Lycopene => Lycopene. Reaction R07512.
9) From the product of step 2: 15-cis-Phytoene => all-trans-Phytofluene. 15-cis-Phytoene + Acceptor <=> all-trans-Phytofluene + Reduced acceptor (R09692, EC 1.3.99.28, 1.3.99.29, 1.3.99.31). Catalysed by phytoene desaturase: IPT68_11655.
10) all-trans-Phytofluene => all-trans-zeta-Carotene. all-trans-Phytofluene + Acceptor <=> all-trans-zeta-Carotene + Reduced acceptor (R04787, EC 1.3.99.28, 1.3.99.29, 1.3.99.31). Catalysed by phytoene desaturase: IPT68_11655.
11) all-trans-zeta-Carotene => all-trans-Neurosporene. all-trans-zeta-Carotene + Reduced acceptor + Oxygen <=> all-trans-Neurosporene + 2 H2O + Acceptor (R04798, EC 1.3.99.26, 1.3.99.28, 1.3.99.31). Catalysed by phytoene desaturase: IPT68_11655.
12) all-trans-Neurosporene => Lycopene. all-trans-Neurosporene + Reduced acceptor + Oxygen <=> Lycopene + Acceptor + 2 H2O (R04800, EC 1.3.99.26, 1.3.99.31). Catalysed by phytoene desaturase: IPT68_11655.

Zeaxanthin biosynthesis, lycopene => beta-carotene => zeaxanthin (module M01045, partly present):
1) Lycopene <=> gamma-Carotene (R05341, EC 5.5.1.19). Catalysed by lycopene beta-cyclase: IPT68_11610.
2) gamma-Carotene <=> beta-Carotene (R03824, EC 5.5.1.19). Catalysed by lycopene beta-cyclase: IPT68_11610.
3) beta-Carotene => beta-Cryptoxanthin. Reaction R07558.
4) beta-Cryptoxanthin => Zeaxanthin. Reaction R07559.

Further reactions:
  delta-Carotene <=> alpha-Carotene (R06962, EC 5.5.1.19). Catalysed by lycopene beta-cyclase: IPT68_11610.
  Prephytoene diphosphate => 15-cis-Phytoene. Prephytoene diphosphate <=> all-trans-Phytoene + Diphosphate (R07270, EC 2.5.1.32). Catalysed by 15-cis-phytoene synthase: IPT68_11660, hpnD.
  all-trans-Neurosporene <=> beta-Zeacarotene (R04801, EC 5.5.1.19). Catalysed by lycopene beta-cyclase: IPT68_11610.
  beta-Zeacarotene <=> 7,8-Dihydro-beta-carotene (R07856, EC 5.5.1.19). Catalysed by lycopene beta-cyclase: IPT68_11610.
  gamma-Carotene => Chlorobactene. gamma-Carotene + 2 Acceptor <=> Chlorobactene + 2 Reduced acceptor (R07541, EC 1.3.99.39). Catalysed by carotenoid phi-ring synthase / carotenoid chi-ring synthase: IPT68_11620.
  beta-Carotene => beta-Isorenieratene. beta-Carotene + 2 Acceptor <=> beta-Isorenieratene + 2 Reduced acceptor (R07857, EC 1.3.99.39). Catalysed by carotenoid phi-ring synthase / carotenoid chi-ring synthase: IPT68_11620.
  beta-Isorenieratene => Isorenieratene. beta-Isorenieratene + 2 Acceptor <=> Isorenieratene + 2 Reduced acceptor (R07858, EC 1.3.99.39). Catalysed by carotenoid phi-ring synthase / carotenoid chi-ring synthase: IPT68_11620.

Modules complete in this genome:
  Lycopene biosynthesis, geranylgeranyl-PP => lycopene (M00097)
